Adenosylcobalamin biosynthesis in Aquibium oceanicum

Class: Cofactor biosynthesis. Proteins placed by automatic annotation (unreviewed entries).

Sub-pathway: cob(II)yrinate a,c-diamide from precorrin-2 (aerobic route)
Step 9 of 10: hydrogenobyrinic acid a,c-diamide synthase (glutamine-hydrolyzing) (EC 6.3.5.9). Genes: cobB (BSQ44_06445, A0A1L3SNS1)
  hydrogenobyrinate + 2 L-glutamine + 2 ATP + 2 H2O = hydrogenobyrinate a,c-diamide + 2 L-glutamate + 2 ADP + 2 phosphate + 2 H(+) [RHEA:12544]

Sub-pathway: adenosylcobalamin from cob(II)yrinate a,c-diamide
Step 2 of 7: corrinoid adenosyltransferase (EC 2.5.1.17). Genes: BSQ44_06525 (A0A1L3SNY9), BSQ44_23080 (A0A1L3SX62)
  2 cob(II)alamin + reduced [electron-transfer flavoprotein] + 2 ATP = 2 adenosylcob(III)alamin + 2 triphosphate + oxidized [electron-transfer flavoprotein] + 3 H(+) [RHEA:28671]
  2 cob(II)yrinate a,c diamide + reduced [electron-transfer flavoprotein] + 2 ATP = 2 adenosylcob(III)yrinate a,c-diamide + 2 triphosphate + oxidized [electron-transfer flavoprotein] + 3 H(+) [RHEA:11528]
Step 5 of 7: adenosylcobinamide-phosphate guanylyltransferase (EC 2.7.7.62); adenosylcobinamide kinase (EC 2.7.1.156). Genes: BSQ44_06520 (A0A1L3SNV7)
  adenosylcob(III)inamide phosphate + GTP + H(+) = adenosylcob(III)inamide-GDP + diphosphate [RHEA:22712]
  adenosylcob(III)inamide + ATP = adenosylcob(III)inamide phosphate + ADP + H(+) [RHEA:15769]
  adenosylcob(III)inamide + GTP = adenosylcob(III)inamide phosphate + GDP + H(+) [RHEA:15765]
Step 7 of 7: adenosylcobinamide-GDP ribazoletransferase (EC 2.7.8.26). Genes: cobS (BSQ44_06440, A0A1L3SNP8)
  alpha-ribazole 5'-phosphate + adenosylcob(III)inamide-GDP = adenosylcob(III)alamin 5'-phosphate + GMP + H(+) [RHEA:23560]
  alpha-ribazole + adenosylcob(III)inamide-GDP = adenosylcob(III)alamin + GMP + H(+) [RHEA:16049]

Not placed at a step:
Member: threonine-phosphate decarboxylase (EC 4.1.1.81). Genes: BSQ44_06540 (A0A1L3SNT5)
  O-phospho-L-threonine + H(+) = (R)-1-aminopropan-2-yl phosphate + CO2 [RHEA:11492]
Other members. Genes: BSQ44_06475 (A0A1L3SNS4), BSQ44_06480 (A0A1L3SNS5), cobD (BSQ44_06535, A0A1L3SNT7), BSQ44_06455 (A0A1L3SNU8), cobH (BSQ44_06485, A0A1L3SNZ5), BSQ44_06465 (A0A1L3SP13), cobQ (BSQ44_06530, A0A1L3SP27), BSQ44_06470 (A0A1L3SYI0)
